Glycine, serine and threonine metabolism - Ruminococcus champanellensis
KEGG pathway rch00260
Organism: Ruminococcus champanellensis (Prokaryotes > Bacteria > Clostridia > Ruminococcus)
Projected from a reference pathway through KEGG orthologs, so not all of it need apply to this organism.
Only part of this genome's gene assignments is listed here.
Class: Metabolism > Amino acid metabolism

Serine is derived from 3-phospho-D-glycerate, an intermediate of glycolysis, and glycine is derived from serine. Threonine is an essential amino acid, which animals cannot synthesize. In bacteria and plants, threonine is derived from aspartate.

## Threonine biosynthesis, aspartate => homoserine => threonine (module M00018, partly present)
Step 1: L-Aspartate => 4-Phospho-L-aspartate. ATP + L-Aspartate <=> ADP + 4-Phospho-L-aspartate (R00480, EC 2.7.2.4). Catalysed by aspartate kinase: RUM_04300.
Step 2: 4-Phospho-L-aspartate => L-Aspartate 4-semialdehyde. L-Aspartate 4-semialdehyde + Orthophosphate + NADP+ <=> 4-Phospho-L-aspartate + NADPH + H+ (R02291, EC 1.2.1.11). Catalysed by aspartate-semialdehyde dehydrogenase: RUM_20430.
Step 3: L-Aspartate 4-semialdehyde <=> L-Homoserine. L-Homoserine + NAD+ <=> L-Aspartate 4-semialdehyde + NADH + H+ (R01773, EC 1.1.1.3). Catalysed by homoserine dehydrogenase: RUM_16570. Alternatively: L-Homoserine + NADP+ <=> L-Aspartate 4-semialdehyde + NADPH + H+ (R01775, EC 1.1.1.3). Catalysed by homoserine dehydrogenase: RUM_16570.
Step 4: L-Homoserine => O-Phospho-L-homoserine. Reaction R01771.
Step 5: O-Phospho-L-homoserine => L-Threonine. Reaction R01466.

## Serine biosynthesis, glycerate-3P => serine (module M00020, partly present)
Step 1: 3-Phospho-D-glycerate <=> 3-Phosphonooxypyruvate. 3-Phospho-D-glycerate + NAD+ <=> 3-Phosphonooxypyruvate + NADH + H+ (R01513, EC 1.1.1.95). Catalysed by D-3-phosphoglycerate dehydrogenase / 2-oxoglutarate reductase: RUM_03930.
Step 2: 3-Phosphonooxypyruvate <=> O-Phospho-L-serine. O-Phospho-L-serine + 2-Oxoglutarate <=> 3-Phosphonooxypyruvate + L-Glutamate (R04173, EC 2.6.1.52). Catalysed by phosphoserine aminotransferase: RUM_03920.
Step 3: O-Phospho-L-serine => L-Serine. Reaction R00582.

## Further reactions
  Glycine <=> L-Serine. 5,10-Methylenetetrahydrofolate + Glycine + H2O <=> Tetrahydrofolate + L-Serine (R00945, EC 2.1.2.1). Catalysed by glycine hydroxymethyltransferase: RUM_00310.
  L-Serine => Phosphatidylserine. CDP-diacylglycerol + L-Serine <=> CMP + Phosphatidylserine (R01800, EC 2.7.8.8). Catalysed by CDP-diacylglycerol---serine O-phosphatidyltransferase: RUM_02260.
  L-Serine => L-Tryptophan. L-Serine + Indoleglycerol phosphate <=> L-Tryptophan + D-Glyceraldehyde 3-phosphate + H2O (R02722, EC 4.2.1.20). Catalysed by tryptophan synthase alpha chain: RUM_09090; tryptophan synthase beta chain: RUM_09080; tryptophan synthase beta chain: RUM_02600.
  D-Glycerate <=> Hydroxypyruvate. D-Glycerate + NAD+ <=> Hydroxypyruvate + NADH + H+ (R01388, EC 1.1.1.29). Catalysed by glycerate dehydrogenase: RUM_00230.
  2-Phospho-D-glycerate <=> 3-Phospho-D-glycerate (R01518, EC 5.4.2.12). Catalysed by 2,3-bisphosphoglycerate-independent phosphoglycerate mutase: RUM_18840; 2,3-bisphosphoglycerate-independent phosphoglycerate mutase: RUM_16750.
